Organism: Mus musculus (translated from human by orthology)

Regulation collected from pathway and interaction resources:
Akt1 (RAC-alpha serine/threonine-protein kinase) acts on [this gene product] [HPRD, PhosphoPoint, PhosphoSite; PMID 9973250, 23882029, 24522204]
Msl1 (Male-specific lethal 1 homolog) inhibits [this gene product] [HINT, SIGNOR; PMID 24837678, 35271311, 21726816]
Msl2 (E3 ubiquitin-protein ligase MSL2) inhibits [this gene product] [HINT, SIGNOR; PMID 21726816, 24837678, 35271311]
Hdac2 activates [this gene product] [HINT, Wang; PMID 12626569, 35271311]
Stk4 (Serine/threonine-protein kinase 4) acts on [this gene product] [BioGRID, HINT, dbPTM; PMID 12757711, 21572393]
Aurkb (Aurora kinase B) acts on [this gene product] [PhosphoSite; PMID 22267324]
Dyrk2 (Dual specificity tyrosine-phosphorylation-regulated kinase 2) acts on [this gene product] [HPRD, PhosphoPoint; PMID 9748265]
Irf1 (Interferon regulatory factor 1) activates [this gene product] [SPIKE; PMID 19129219]
Signalling regulators without a cited paper, each activates [this gene product]: Hdac1, Hdac10, Hdac11, Hdac3, Hdac4, Hdac5, Hdac6, Hdac7, Hdac8, Hdac9, Mapk8, Paf1 [Wang]
Signalling regulators without a cited paper, each acts on [this gene product]: Prkaca, Prkx [PhosphoSite, phosphoELM]
Pou2f1 regulates transcription of [this gene product] [FANTOM4, JASPAR, ReMap, RegNetwork, TRED, TRRUST, DoRothEA confidence B; PMID 10064132, 2007132]
Ar (Androgen receptor) regulates transcription of [this gene product] [DoRothEA-reviews, HTRIdb, DoRothEA confidence A; PMID 20610535]
Foxp3 (Forkhead box protein P3) regulates transcription of [this gene product] [HTRIdb; PMID 20554955]
Myc (Myc proto-oncogene protein) induces transcription of [this gene product] [HTRI, HTRIdb, RegNetwork, TRED, DoRothEA confidence D; PMID 12747840]
Transcription factors without a cited paper, each regulates transcription of [this gene product]: E2f4 [PAZAR, RegNetwork, TRED, DoRothEA confidence A]
Phosphorylation at Ser15 by Stk4 [dbPTM; PMID 12757711]; Prkaca [phosphoELM]; Prkx [phosphoELM]
Phosphorylation at Ser33 by Prkaca [PhosphoSite, phosphoELM]; Prkx [PhosphoSite, phosphoELM]
Monoubiquitination at Lys35 by Msl1 [SIGNOR; PMID 21726816]; Msl3 [SIGNOR; PMID 21726816]; Msl2 [SIGNOR; PMID 21726816]; Kat8 [SIGNOR; PMID 21726816]
Phosphorylation at Ser37 by Prkaca [PhosphoSite, phosphoELM]; Prkx [PhosphoSite, phosphoELM]; Akt1 [PhosphoSite]
Phosphorylation at Ser79 by Aurkb [PhosphoSite]
Phosphorylation at Tyr84 by Aurkb [PhosphoSite]
Binding partners, no direction known: Brd7 [HINT, HPRD; PMID 12489984, 35271311]; H2ac1 [HINT, Wang; PMID 24526689, 35271311, 37327775, 38267599]; H2ac12 [HINT, Wang; PMID 24526689, 35271311, 37327775, 38267599]; H2ac20 [HINT, Wang; PMID 24526689, 35271311, 37327775, 38267599]; H2ac21 [HINT, Wang; PMID 24526689, 35271311, 37327775, 38267599]; H2ac25 [HINT, Wang; PMID 24526689, 35271311, 37327775, 38267599]; H2ac4 [HINT, Wang; PMID 24526689, 35271311, 37327775, 38267599]; H2aj [HINT, Wang; PMID 24526689, 35271311, 37327775, 38267599]; H2ax [HINT, Wang; PMID 24526689, 35271311, 37327775, 38267599]; H4c1; H4c2; H4c3; H4c4; H4c6; H4c8; H4c9; H4c11; H4c12; Hist1h4m; H4c14; H4c16 [HINT, Wang; PMID 14578449, 33073403, 33463726, 35271311, 36991118, 37327775, 38267599, 38478295]; Hira [Lit-BM-17, MPPI; PMID 9710638]; Hist1h2af [HINT, Wang; PMID 24526689, 35271311, 37327775, 38267599]; Hist2h2aa1; Hist2h2aa2 [HINT, Wang; PMID 24526689, 35271311, 37327775, 38267599]; Kpna1 [HPRD, SPIKE; PMID 11824786, 16713569]; Map4k4 [SPIKE; PMID 20936779]; Mecp2 [BioGRID, HINT; PMID 21278419, 35271311]; Nap1l4 [HINT, HPRD; PMID 35271311, 9325046]; Rad51b [HPRD, SPIKE; PMID 14595808]; Rcc1 [HINT, HPRD; PMID 20347844, 35271311, 11375490]; Sap30 [HINT, HPRD; PMID 19015240, 9651585]; Tbl1xr1 [HINT, HPRD; PMID 12628926, 15601853]; Tcf20 [BioGRID, HINT; PMID 22081970, 35271311]

Target: H2bc18
Identifier: Q64525
Protein name: Histone H2B type 2-B